Organism: Oryza alta
Source: MapMan bin assignment (PLAZA 5.0)

Genes assigned to this bin (2):
- GWHGAZTO043909
- GWHGAZTO091449

MapMan bin: Protein homeostasis > ubiquitin-proteasome system > ubiquitin-fold protein deconjugation > RUB deconjugation > COP9 signalosome complex > component CSN7
Identifier: 19.2.3.3.1.7
Parent bin: Protein homeostasis > ubiquitin-proteasome system > ubiquitin-fold protein deconjugation > RUB deconjugation > COP9 signalosome complex
